Hydrolases: acting on ether bonds (EC 3.3) in the metabolic network bigg_Recon3D of Homo sapiens (Human)

- Leukotriene A-4 hydrolase (LTA4H): leukotriene A4 + H2O => leukotriene B4 [cytoplasm]. Genes: LTA4H. EC 3.3.2.6
- Microsomal Epoxide Hydrolase (RE3038C): lipoxin B4 + H(+) <=> 5,6-Ep-15S-HETE + H2O [cytoplasm]. Genes: EPHX2. EC 3.3.2.-
- Microsomal Epoxide Hydrolase (RE3040C): lipoxin A4 + H(+) <=> 5,6-Ep-15S-HETE + H2O [cytoplasm]. Genes: EPHX2. EC 3.3.2.-
- Microsomal Epoxide Hydrolase (RE3259C): (9R,10S)-9(10)-EpOME + H2O <=> 9,10-dihydroxy-(12Z)-octadecenoate + H(+) [cytoplasm]. Genes: EPHX2. EC 3.3.2.10
- Microsomal Epoxide Hydrolase (RE3258C): (12R,13S)-epoxy-(9Z)-octadecenoate + H2O <=> 12,13-dihydroxy-(9Z)-octadecenoate [cytoplasm]. Genes: EPHX2. EC 3.3.2.10
